ABA biosynthesis and mediated signaling

Organism: Brassica rapa
Source: Plant Reactome R-BRA-3899368

Inferred computationally, by protein orthology, from the curated rice pathway; names of forms and residue numbers follow that pathway's proteins.

Parent pathway: Hormone signaling, transport, and metabolism
Sub-pathways:
- Abscisic acid biosynthesis
- Abscisic acid (ABA) mediated signaling

Genes (sub-pathways included) (33): A01p003420.1_BraROA, A01p004760.1_BraROA, A01p010810.1_BraROA, A01p010860.1_BraROA, A01p053860.1_BraROA, A02p010460.1_BraROA, A02p030410.1_BraROA, A03p051160.1_BraROA, A03p068170.1_BraROA, A04g506940.1_BraROA, A04p025980.1_BraROA, A05p018240.1_BraROA, A05p034950.1_BraROA, A05p048140.1_BraROA, A06p002390.1_BraROA, A06p010400.1_BraROA, A06p014940.1_BraROA, A06p026190.1_BraROA, A06p032050.1_BraROA, A06p041750.1_BraROA, A06p054800.1_BraROA, A06p058100.1_BraROA, A07p022610.1_BraROA, A07p046010.1_BraROA, A08p002780.1_BraROA, A08p020020.1_BraROA, A09p012400.1_BraROA, A09p026040.1_BraROA, A09p080520.1_BraROA, A10p003310.1_BraROA, A10p006840.1_BraROA, A10p022510.1_BraROA, A10p025520.1_BraROA